A KEGG organism pathway
Organism: Cyanobium gracile (Prokaryotes > Bacteria > Cyanobacteriota > Cyanobium)
Derived from the reference map by orthology, which does not show that the pathway is active here.

[Reaction sequence 1]
Step 1: Pyruvate => (S)-2-Acetolactate. (S)-2-Acetolactate + CO2 <=> 2 Pyruvate (R00226, EC 2.2.1.6). Catalysed by acetolactate synthase I/II/III large subunit: Cyagr_0049; acetolactate synthase I/III small subunit: Cyagr_1167.
Step 2: (S)-2-Acetolactate <=> 3-Hydroxy-3-methyl-2-oxobutanoic acid (R05071, EC 1.1.1.86). Catalysed by ketol-acid reductoisomerase: Cyagr_1359.
Step 3: 3-Hydroxy-3-methyl-2-oxobutanoic acid <=> (R)-2,3-Dihydroxy-3-methylbutanoate. (R)-2,3-Dihydroxy-3-methylbutanoate + NADP+ <=> 3-Hydroxy-3-methyl-2-oxobutanoic acid + NADPH + H+ (R04440, EC 1.1.1.86). Catalysed by ketol-acid reductoisomerase: Cyagr_1359.
* Alternative to steps 2-3: (S)-2-Acetolactate => (R)-2,3-Dihydroxy-3-methylbutanoate. (R)-2,3-Dihydroxy-3-methylbutanoate + NADP+ <=> (S)-2-Acetolactate + NADPH + H+ (R04439, EC 1.1.1.86). Catalysed by ketol-acid reductoisomerase: Cyagr_1359.
Step 4: (R)-2,3-Dihydroxy-3-methylbutanoate => 3-Methyl-2-oxobutanoic acid. (R)-2,3-Dihydroxy-3-methylbutanoate <=> 3-Methyl-2-oxobutanoic acid + H2O (R04441, EC 4.2.1.9). Catalysed by dihydroxy-acid dehydratase: Cyagr_0526.
Step 5: 3-Methyl-2-oxobutanoic acid => L-Valine. L-Valine + 2-Oxoglutarate <=> 3-Methyl-2-oxobutanoic acid + L-Glutamate (R01214, EC 2.6.1.42). Catalysed by branched-chain amino acid aminotransferase: Cyagr_0566.
Step 6: New starting compound: 2-Oxobutanoate => (S)-2-Aceto-2-hydroxybutanoate. Pyruvate + 2-Oxobutanoate <=> (S)-2-Aceto-2-hydroxybutanoate + CO2 (R08648, EC 2.2.1.6). Catalysed by acetolactate synthase I/II/III large subunit: Cyagr_0049; acetolactate synthase I/III small subunit: Cyagr_1167.
Step 7: (S)-2-Aceto-2-hydroxybutanoate <=> (R)-3-Hydroxy-3-methyl-2-oxopentanoate (R05069, EC 1.1.1.86). Catalysed by ketol-acid reductoisomerase: Cyagr_1359.
Step 8: (R)-3-Hydroxy-3-methyl-2-oxopentanoate <=> (R)-2,3-Dihydroxy-3-methylpentanoate. (R)-2,3-Dihydroxy-3-methylpentanoate + NADP+ <=> (R)-3-Hydroxy-3-methyl-2-oxopentanoate + NADPH + H+ (R05068, EC 1.1.1.86). Catalysed by ketol-acid reductoisomerase: Cyagr_1359.
Step 9: (R)-2,3-Dihydroxy-3-methylpentanoate => (S)-3-Methyl-2-oxopentanoic acid. (R)-2,3-Dihydroxy-3-methylpentanoate <=> (S)-3-Methyl-2-oxopentanoic acid + H2O (R05070, EC 4.2.1.9). Catalysed by dihydroxy-acid dehydratase: Cyagr_0526.
Step 10: (S)-3-Methyl-2-oxopentanoic acid => L-Isoleucine. L-Isoleucine + 2-Oxoglutarate <=> (S)-3-Methyl-2-oxopentanoic acid + L-Glutamate (R02199, EC 2.6.1.42). Catalysed by branched-chain amino acid aminotransferase: Cyagr_0566.

[Reaction sequence 2]
Step 1: 3-Methyl-2-oxobutanoic acid + Acetyl-CoA => alpha-Isopropylmalate. alpha-Isopropylmalate + CoA <=> Acetyl-CoA + 3-Methyl-2-oxobutanoic acid + H2O (R01213, EC 2.3.3.13). Catalysed by 2-isopropylmalate synthase: Cyagr_0326.
Step 2: alpha-Isopropylmalate <=> (2R,3S)-3-Isopropylmalate. alpha-Isopropylmalate <=> 2-Isopropylmaleate + H2O (R03968, EC 4.2.1.33). Catalysed by 3-isopropylmalate/(R)-2-methylmalate dehydratase large subunit: Cyagr_2070; 3-isopropylmalate/(R)-2-methylmalate dehydratase small subunit: Cyagr_2069. Then: (2R,3S)-3-Isopropylmalate <=> 2-Isopropylmaleate + H2O (R04001, EC 4.2.1.33). Catalysed by 3-isopropylmalate/(R)-2-methylmalate dehydratase large subunit: Cyagr_2070; 3-isopropylmalate/(R)-2-methylmalate dehydratase small subunit: Cyagr_2069.
Step 3: (2R,3S)-3-Isopropylmalate => 4-Methyl-2-oxopentanoate. (2R,3S)-3-Isopropylmalate + NAD+ <=> (2S)-2-Isopropyl-3-oxosuccinate + NADH + H+ (R04426, EC 1.1.1.85). Catalysed by 3-isopropylmalate dehydrogenase: Cyagr_0732. Then: 4-Methyl-2-oxopentanoate + CO2 <=> (2S)-2-Isopropyl-3-oxosuccinate (R01652). Non-enzymatic.

[Reaction sequence 3 (genes listed for only part of it)]
Step 1: Pyruvate => (R)-2-Methylmalate. Reaction R07399. No gene is listed for this step.
Step 2: (R)-2-Methylmalate => 2-Methylmaleate. (R)-2-Methylmalate <=> 2-Methylmaleate + H2O (R03896, EC 4.2.1.35). Catalysed by 3-isopropylmalate/(R)-2-methylmalate dehydratase large subunit: Cyagr_2070; 3-isopropylmalate/(R)-2-methylmalate dehydratase small subunit: Cyagr_2069.
Step 3: 2-Methylmaleate => D-erythro-3-Methylmalate. 2-Methylmaleate + H2O <=> D-erythro-3-Methylmalate (R03898, EC 4.2.1.35). Catalysed by 3-isopropylmalate/(R)-2-methylmalate dehydratase large subunit: Cyagr_2070; 3-isopropylmalate/(R)-2-methylmalate dehydratase small subunit: Cyagr_2069.
Step 4: D-erythro-3-Methylmalate => 2-Oxobutanoate. 2-Oxobutanoate + CO2 + NADH + H+ <=> D-erythro-3-Methylmalate + NAD+ (R00994, EC 1.1.1.85). Catalysed by 3-isopropylmalate dehydrogenase: Cyagr_0732.

[Further reactions]
* L-Threonine => 2-Oxobutanoate. L-Threonine <=> 2-Oxobutanoate + Ammonia (R00996, EC 4.3.1.19). Catalysed by threonine dehydratase: Cyagr_0626.
* L-Leucine <=> 4-Methyl-2-oxopentanoate. L-Leucine + 2-Oxoglutarate <=> 4-Methyl-2-oxopentanoate + L-Glutamate (R01090, EC 2.6.1.42). Catalysed by branched-chain amino acid aminotransferase: Cyagr_0566.

This pathway is Valine, leucine and isoleucine biosynthesis - Cyanobium gracile.
KEGG pathway cgc00290
Class: Metabolism > Amino acid metabolism

[Modules complete in this genome]
* Valine/isoleucine biosynthesis, pyruvate => valine / 2-oxobutanoate => isoleucine (M00019)
* Isoleucine biosynthesis, threonine => 2-oxobutanoate => isoleucine (M00570)
* Leucine biosynthesis, 2-oxoisovalerate => 2-oxoisocaproate (M00432)
